Pathway: Sulfur relay system - Cebidichthys violaceus (monkeyface prickleback)
KEGG pathway cve04122
Organism: Cebidichthys violaceus (monkeyface prickleback) (Eukaryotes > Animals > Fishes > other Teleostei)
Projected from a reference pathway through KEGG orthologs, so not all of it need apply to this organism.
Class: Genetic Information Processing > Folding, sorting and degradation

Ubiquitin and ubiquitin-like proteins (Ubls) are signalling messengers that control many cellular functions, such as cell proliferation, apoptosis, and DNA repair. It is suggested that Ub-protein modification evolved from prokaryotic sulfurtransfer systems. Molybdenum cofactor (Moco) and thiamin are sulfur-containing cofactors whose biosynthesis includes a key sulfur transfer step that uses unique sulfur carrier proteins, MoaD and ThiS. Ubiquitin, MoaD, and ThiS are all structurally related proteins whose C-termini are activated through adenylation by homologous E1-like enzymes. s2T biosynthesis may share similar chemistry with Moco and thiamin synthesis. In Saccharomyces cerevisiae, Urm1 and Uba4 function as part of a ubl protein conjugation system, though they have sequence homology to bacterial sulfur-transfer enzymes and the ability to function in sulfur transfer.

[Interactions and regulation (reference wiring, genes placed by orthology)]
- nfs1 activates 137878212 [TST]/137878603 [TST].
- 137878212 [TST]/137878603 [TST] activates mocs3.
- ctu1 activates ctu2.
- nfs1 activates mocs3.
- urm1 activates mocs3.
- mocs2 binds mocs3.

[Genes]
- 137878212: 3-mercaptopyruvate sulfurtransferase-like [K01011; EC 2.8.1.1, 2.8.1.2]
- 137878603: 3-mercaptopyruvate sulfurtransferase-like [K01011; EC 2.8.1.1, 2.8.1.2]
- mocs2 (137869408): (RefSeq) molybdopterin synthase catalytic subunit isoform X1 [K03635; EC 2.8.1.12]
- nfs1 (137880558): (RefSeq) cysteine desulfurase [K04487; EC 2.8.1.7]
- mocs3 (137880502): (RefSeq) adenylyltransferase and sulfurtransferase MOCS3 isoform X1 [K11996; EC 2.7.7.80, 2.8.1.11]
- urm1 (137868609): ubiquitin related modifier 1 [K12161]
- ctu1 (137867069): cytoplasmic tRNA 2-thiolation protein 1 [K14168; EC 2.7.7.-]
- ctu2 (137885476): cytoplasmic tRNA 2-thiolation protein 2 [K14169]
